1D-myo-inositol hexakisphosphate biosynthesis II (mammalian) in Pylaiella littoralis
Subsystem of phaeogem Pylaiella littoralis, a genome-scale metabolic model of Pylaiella littoralis. It holds 5 reactions and 10 genes.

reaction | equation | compartment | EC | gene rule | PMID
2.7.1.127-RXN: inositol-1,4,5-trisphosphate 3-kinase | D-myo-inositol (1,4,5)-trisphosphate + ATP => H+ + D-myo-inositol (1,3,4,5)-tetrakisphosphate + ADP | cytosol | - | P_littoralis_Contig29_95_3 | -
RXN-8730: inositol-1,3,4,5-tetrakisphosphate 5-phosphatase | D-myo-inositol (1,3,4,5)-tetrakisphosphate + H2O => D-myo-inositol (1,3,4)-trisphosphate + phosphate | cytosol | - | (P_littoralis_Contig8_125_1) or (P_littoralis_Contig217_77_2) or (P_littoralis_Contig537_9_3) or (P_littoralis_Contig632_27_1) or (P_littoralis_Contig140_56_5) or (P_littoralis_Contig233_55_1) | -
2.7.1.133-RXN: ATP:1D-myo-inositol-1,3,4-trisphosphate 6-phosphotransferase | D-myo-inositol (1,3,4)-trisphosphate + ATP => H+ + D-myo-inositol (1,3,4,6)-tetrakisphosphate + ADP | cytosol | - | (P_littoralis_Contig18_123_3) or (P_littoralis_Contig217_77_2) | -
2.7.1.140-RXN: ATP:1D-myo-inositol-1,3,4,6-tetrakisphosphate 5-phosphotransferase | D-myo-inositol (1,3,4,6)-tetrakisphosphate + ATP => H+ + D-myo-inositol 1,3,4,5,6-pentakisphosphate + ADP | cytosol | - | P_littoralis_Contig29_95_3 | -
RXN-7163: ATP:1D-myo-inositol 1,3,4,5,6-pentakisphosphate 2-phosphotransferase | ATP + D-myo-inositol 1,3,4,5,6-pentakisphosphate => ADP + phytate + H+ | cytosol | - | (P_littoralis_Contig118_76_3) or (P_littoralis_Contig305_68_1) | -